Alanine, aspartate and glutamate metabolism - Bacillus rugosus
KEGG pathway bry00250
Organism: Bacillus rugosus (Prokaryotes > Bacteria > Bacilli > Bacillus)
Projected from a reference pathway through KEGG orthologs, so not all of it need apply to this organism.
Class: Metabolism > Amino acid metabolism

GABA (gamma-Aminobutyrate) shunt (module M00027, partly present)
1. L-Glutamate => 4-Aminobutanoate. Reaction R00261. No gene is listed for this step.
2. 4-Aminobutanoate <=> Succinate semialdehyde. 4-Aminobutanoate + 2-Oxoglutarate <=> Succinate semialdehyde + L-Glutamate (R01648, EC 2.6.1.19). Catalysed by 4-aminobutyrate aminotransferase / (S)-3-amino-2-methylpropionate transaminase / 5-aminovalerate transaminase: gabT (M0696_02250).
3. Succinate semialdehyde => Succinate. Succinate semialdehyde + NAD+ + H2O <=> Succinate + NADH + H+ (R00713, EC 1.2.1.16). Catalysed by succinate-semialdehyde dehydrogenase / glutarate-semialdehyde dehydrogenase: gabD (M0696_02255). Alternatively: Succinate semialdehyde + NADP+ + H2O <=> Succinate + NADPH + H+ (R00714, EC 1.2.1.16, 1.2.1.79). Catalysed by succinate-semialdehyde dehydrogenase / glutarate-semialdehyde dehydrogenase: gabD.

Further reactions
L-Glutamate <=> Ammonia + 2-Oxoglutarate. L-Glutamate + NAD+ + H2O <=> 2-Oxoglutarate + Ammonia + NADH + H+ (R00243, EC 1.4.1.2). Catalysed by glutamate dehydrogenase: gudB (M0696_11350), rocG (M0696_19195).
L-Glutamate <=> Ammonia + 2-Oxoglutarate. L-Glutamate + NADP+ + H2O <=> 2-Oxoglutarate + Ammonia + NADPH + H+ (R00248, EC 1.4.1.13). Catalysed by glutamate synthase (NADPH) large chain: gltB (M0696_09980); glutamate synthase (NADPH) small chain: gltD (M0696_09975).
L-Glutamine + 2-Oxoglutarate => L-Glutamate. 2 L-Glutamate + NADP+ <=> L-Glutamine + 2-Oxoglutarate + NADPH + H+ (R00114, EC 1.4.1.13). Catalysed by glutamate synthase (NADPH) large chain: gltB; glutamate synthase (NADPH) small chain: gltD.
L-Glutamate => L-Glutamine. ATP + L-Glutamate + Ammonia <=> ADP + Orthophosphate + L-Glutamine (R00253, EC 6.3.1.2). Catalysed by glutamine synthetase: glnA (M0696_09415).
L-Glutamine => Ammonia + L-Glutamate. L-Glutamine + H2O <=> L-Glutamate + Ammonia (R00256, EC 3.5.1.2, 6.3.5.5). Catalysed by glutaminase: M0696_01435, glsA (M0696_08090); carbamoyl-phosphate synthase large subunit: M0696_06200, carB (M0696_08440); carbamoyl-phosphate synthase small subunit: M0696_06195, M0696_08435; phosphoribosylformylglycinamidine synthase subunit PurQ / glutaminase: purQ (M0696_03625).
L-Glutamine => Carbamoyl phosphate. 2 ATP + L-Glutamine + HCO3- + H2O <=> 2 ADP + Orthophosphate + L-Glutamate + Carbamoyl phosphate (R00575, EC 6.3.5.5). Catalysed by carbamoyl-phosphate synthase large subunit: M0696_06200, carB; carbamoyl-phosphate synthase small subunit: M0696_06195, M0696_08435.
2-Oxoglutaramate => 2-Oxoglutarate. 2-Oxoglutaramate + H2O <=> 2-Oxoglutarate + Ammonia (R00269, EC 3.5.1.3). Catalysed by omega-amidase: M0696_07425.
L-Glutamine => D-Glucosamine 6-phosphate. L-Glutamine + D-Fructose 6-phosphate <=> L-Glutamate + D-Glucosamine 6-phosphate (R00768, EC 2.6.1.16). Catalysed by glutamine---fructose-6-phosphate transaminase (isomerizing): glmS (M0696_01155).
L-Glutamine => 5-Phosphoribosylamine. 5-Phosphoribosylamine + Diphosphate + L-Glutamate <=> L-Glutamine + 5-Phospho-alpha-D-ribose 1-diphosphate + H2O (R01072, EC 2.4.2.14). Catalysed by amidophosphoribosyltransferase: purF (M0696_03635).
(S)-1-Pyrroline-5-carboxylate <=> L-Glutamate. (S)-1-Pyrroline-5-carboxylate + NAD+ + 2 H2O <=> L-Glutamate + NADH + H+ (R00707, EC 1.2.1.88). Catalysed by 1-pyrroline-5-carboxylate dehydrogenase: pruA (M0696_01850), pruA (M0696_19190).
(S)-1-Pyrroline-5-carboxylate <=> L-Glutamate. (S)-1-Pyrroline-5-carboxylate + NADP+ + 2 H2O <=> L-Glutamate + NADPH + H+ (R00708, EC 1.2.1.88). Catalysed by 1-pyrroline-5-carboxylate dehydrogenase: pruA.
Pyruvate => L-Alanine. L-Alanine + NAD+ + H2O <=> Pyruvate + Ammonia + NADH + H+ (R00396, EC 1.4.1.1). Catalysed by alanine dehydrogenase: ald (M0696_16075).
2-Oxosuccinamate => Oxaloacetate. 2-Oxosuccinamate + H2O <=> Oxaloacetate + Ammonia (R00348, EC 3.5.1.3). Catalysed by omega-amidase: M0696_07425.
L-Aspartate <=> Oxaloacetate. L-Aspartate + 2-Oxoglutarate <=> Oxaloacetate + L-Glutamate (R00355, EC 2.6.1.1). Catalysed by aspartate aminotransferase: aspB (M0696_11045); aspartate aminotransferase: M0696_05405.
L-Aspartate => Oxaloacetate. L-Aspartate + H2O + Oxygen <=> Oxaloacetate + Ammonia + Hydrogen peroxide (R00357, EC 1.4.3.16). Catalysed by L-aspartate oxidase: nadB (M0696_13915).
L-Asparagine => L-Aspartate. L-Asparagine + H2O <=> L-Aspartate + Ammonia (R00485, EC 3.5.1.1). Catalysed by L-asparaginase: ansA (M0696_11660).
L-Aspartate => Fumarate. L-Aspartate <=> Fumarate + Ammonia (R00490, EC 4.3.1.1). Catalysed by aspartate ammonia-lyase: aspA (M0696_11655).
L-Aspartate <=> L-Asparagine. ATP + L-Aspartate + L-Glutamine + H2O <=> AMP + Diphosphate + L-Asparagine + L-Glutamate (R00578, EC 6.3.5.4). Catalysed by asparagine synthase (glutamine-hydrolysing): asnB (M0696_05995), M0696_17430, asnB (M0696_15235).
L-Aspartate => N6-(1,2-Dicarboxyethyl)-AMP. GTP + IMP + L-Aspartate <=> GDP + Orthophosphate + N6-(1,2-Dicarboxyethyl)-AMP (R01135, EC 6.3.4.4). Catalysed by adenylosuccinate synthase: purA (M0696_20620).
N6-(1,2-Dicarboxyethyl)-AMP => Fumarate. N6-(1,2-Dicarboxyethyl)-AMP <=> Fumarate + AMP (R01083, EC 4.3.2.2). Catalysed by adenylosuccinate lyase: purB (M0696_03610).
L-Aspartate => N-Carbamoyl-L-aspartate. Carbamoyl phosphate + L-Aspartate <=> Orthophosphate + N-Carbamoyl-L-aspartate (R01397, EC 2.1.3.2). Catalysed by aspartate carbamoyltransferase catalytic subunit: M0696_08425.
L-Aspartate => N-(L-Arginino)succinate. ATP + L-Citrulline + L-Aspartate <=> AMP + Diphosphate + N-(L-Arginino)succinate (R01954, EC 6.3.4.5). Catalysed by argininosuccinate synthase: M0696_14690.
N-(L-Arginino)succinate => Fumarate. N-(L-Arginino)succinate <=> Fumarate + L-Arginine (R01086, EC 4.3.2.1). Catalysed by argininosuccinate lyase: argH (M0696_14685).
